Coenzyme F0 biosynthesis in Methanocaldococcus vulcanius M7

Class: Cofactor biosynthesis. Proteins placed by automatic annotation (unreviewed entries).

Member: 5-amino-6-(D-ribitylamino)uracil--L-tyrosine 4-hydroxyphenyl transferase (EC 2.5.1.147). Genes: cofH (Metvu_0742, C9RG98)
  5-amino-6-(D-ribitylamino)uracil + L-tyrosine + S-adenosyl-L-methionine = 5-amino-5-(4-hydroxybenzyl)-6-(D-ribitylimino)-5,6-dihydrouracil + 2-iminoacetate + 5'-deoxyadenosine + L-methionine + H(+) [RHEA:55200]
Member: 7,8-didemethyl-8-hydroxy-5-deazariboflavin synthase (EC 4.3.1.32). Genes: cofG (Metvu_0187, C9REQ2)
  5-amino-5-(4-hydroxybenzyl)-6-(D-ribitylimino)-5,6-dihydrouracil + S-adenosyl-L-methionine = 7,8-didemethyl-8-hydroxy-5-deazariboflavin + 5'-deoxyadenosine + L-methionine + NH4(+) + H(+) [RHEA:55204]
